A KEGG organism pathway
Organism: Myroides albus (Prokaryotes > Bacteria > Bacteroidota > Myroides)
Derived from the reference map by orthology, which does not show that the pathway is active here.

[Reactions]
- 5-Oxopentanoate <=> Glutarate. 5-Oxopentanoate + NAD+ + H2O <=> Glutarate + NADH + H+ (R02401, EC 1.2.1.20). Catalysed by succinate-semialdehyde dehydrogenase / glutarate-semialdehyde dehydrogenase: NWE55_06810, NWE55_13000.
- Glutaryl-CoA => Crotonoyl-CoA. Glutaryl-CoA + Electron-transferring flavoprotein <=> Crotonoyl-CoA + Reduced electron-transferring flavoprotein + CO2 (R02488, EC 1.3.8.6). Catalysed by glutaryl-CoA dehydrogenase: NWE55_06060.
- Acetoacetyl-CoA => Acetyl-CoA. 2 Acetyl-CoA <=> CoA + Acetoacetyl-CoA (R00238, EC 2.3.1.9). Catalysed by acetyl-CoA C-acetyltransferase: NWE55_03025.
- L-2-Aminoadipate 6-semialdehyde <=> L-2-Aminoadipate (R13037). Catalysed by L-aminoadipate-semialdehyde dehydrogenase: NWE55_07685.
- [Dihydrolipoyllysine-residue succinyltransferase] S-glutaryldihydrolipoyllysine => Glutaryl-CoA. Glutaryl-CoA + Enzyme N6-(dihydrolipoyl)lysine <=> CoA + [Dihydrolipoyllysine-residue succinyltransferase] S-glutaryldihydrolipoyllysine (R02571, EC 2.3.1.61). Catalysed by 2-oxoglutarate dehydrogenase E2 component (dihydrolipoamide succinyltransferase): NWE55_04385, odhB (NWE55_09440).
- Enzyme N6-(dihydrolipoyl)lysine => Enzyme N6-(lipoyl)lysine. Enzyme N6-(dihydrolipoyl)lysine + NAD+ <=> Enzyme N6-(lipoyl)lysine + NADH + H+ (R07618, EC 1.8.1.4). Catalysed by dihydrolipoyl dehydrogenase: lpdA (NWE55_10800), lpdA (NWE55_15695).

The pathway described above: Lysine degradation - Myroides albus
KEGG pathway mals00310
Class: Metabolism > Amino acid metabolism
